L-arginine biosynthesis in Pedobacter kyungheensis

Class: Amino-acid biosynthesis. Proteins placed by automatic annotation (unreviewed entries).

Sub-pathway: N(2)-acetyl-L-ornithine from L-glutamate
Step 3 of 4: N-acetyl-gamma-glutamyl-phosphate reductase (EC 1.2.1.38). Genes: argC (OC25_22410, A0A0C1D2W0)
  N-acetyl-L-glutamate 5-semialdehyde + phosphate + NADP(+) = N-acetyl-L-glutamyl 5-phosphate + NADPH + H(+) [RHEA:21588]

Sub-pathway: carbamoyl phosphate from bicarbonate
Step 1 of 1: carbamoyl-phosphate synthase (glutamine-hydrolyzing) (EC 6.3.5.5). Genes: carA (OC25_14735, A0A0C1FME5)
  hydrogencarbonate + L-glutamine + 2 ATP + H2O = carbamoyl phosphate + L-glutamate + 2 ADP + phosphate + 2 H(+) [RHEA:18633]
  L-glutamine + H2O = L-glutamate + NH4(+) [RHEA:15889]

Sub-pathway: L-arginine from L-ornithine and carbamoyl phosphate
Step 3 of 3: argininosuccinate lyase (EC 4.3.2.1). Genes: argH (OC25_22365, A0A0C1FTJ5)
  2-(N(omega)-L-arginino)succinate = fumarate + L-arginine [RHEA:24020]

Not placed at a step:
Member: N-succinylornithine carbamoyltransferase (EC 2.1.3.11). Genes: argF' (OC25_22395, A0A0C1FHH8)
  N(2)-succinyl-L-ornithine + carbamoyl phosphate = N(2)-succinyl-L-citrulline + phosphate + H(+) [RHEA:25884]
Other members. Genes: OC25_22420 (A0A0C1FDU2)
